Galactose metabolism - Rhizobium lusitanum
KEGG pathway rls00052
Organism: Rhizobium lusitanum (Prokaryotes > Bacteria > Alphaproteobacteria > Rhizobium)
Projected from a reference pathway through KEGG orthologs, so not all of it need apply to this organism.
Class: Metabolism > Carbohydrate metabolism

Galactonate degradation, De Ley-Doudoroff pathway, galactonate => glycerate-3P (module M00552, complete in this genome)
(1) D-Galactonate => 2-Dehydro-3-deoxy-D-galactonate. D-Galactonate <=> 2-Dehydro-3-deoxy-D-galactonate + H2O (R03033, EC 4.2.1.6). Catalysed by galactonate dehydratase: dgoD (HB780_22730).
(2) 2-Dehydro-3-deoxy-D-galactonate => 2-Dehydro-3-deoxy-6-phospho-D-galactonate. ATP + 2-Dehydro-3-deoxy-D-galactonate <=> ADP + 2-Dehydro-3-deoxy-6-phospho-D-galactonate (R03387, EC 2.7.1.58). Catalysed by 2-dehydro-3-deoxygalactonokinase: HB780_29830.
(3) 2-Dehydro-3-deoxy-6-phospho-D-galactonate => D-Glyceraldehyde 3-phosphate. 2-Dehydro-3-deoxy-6-phospho-D-galactonate <=> Pyruvate + D-Glyceraldehyde 3-phosphate (R01064, EC 4.1.2.21). Catalysed by 2-dehydro-3-deoxyphosphogalactonate aldolase: HB780_29825.
(4) D-Glyceraldehyde 3-phosphate => 3-Phospho-D-glyceroyl phosphate. D-Glyceraldehyde 3-phosphate + Orthophosphate + NAD+ <=> 3-Phospho-D-glyceroyl phosphate + NADH + H+ (R01061, EC 1.2.1.12). Catalysed by glyceraldehyde 3-phosphate dehydrogenase (phosphorylating): gap (HB780_21280).
(5) 3-Phospho-D-glyceroyl phosphate => 3-Phospho-D-glycerate. ATP + 3-Phospho-D-glycerate <=> ADP + 3-Phospho-D-glyceroyl phosphate (R01512, EC 2.7.2.3). Catalysed by phosphoglycerate kinase: HB780_21295.

UDP-Galf biosynthesis, UDP-Glc => UDP-Galf (module M01004, complete in this genome)
(1) UDP-glucose <=> UDP-alpha-D-galactose (R00291, EC 5.1.3.2). Catalysed by UDP-glucose 4-epimerase: HB780_09605, galE (HB780_25330), galE (HB780_28785).
(2) UDP-alpha-D-galactose <=> UDP-alpha-D-galactofuranose (R00505, EC 5.4.99.9). Catalysed by UDP-galactopyranose mutase: HB780_13105.

Further reactions
D-Galactose <=> alpha-D-Galactose (R10619, EC 5.1.3.3). Catalysed by aldose 1-epimerase: HB780_24975.
Galactitol => D-Tagatose. Galactitol + NAD+ <=> D-Tagatose + NADH + H+ (R02928, EC 1.1.1.16). Catalysed by galactitol 2-dehydrogenase / sorbitol dehydrogenase: HB780_11275, HB780_13020.
D-Tagatose <=> D-Tagatose 6-phosphate. ATP + D-Tagatose <=> ADP + D-Tagatose 6-phosphate (R02927, EC 2.7.1.101). Catalysed by tagatose kinase: HB780_13030.
D-Tagatose 1,6-bisphosphate <=> Glycerone phosphate + D-Glyceraldehyde 3-phosphate (R01069, EC 4.1.2.40). Catalysed by tagatose 1,6-diphosphate aldolase: HB780_04880.
D-Tagatose 6-phosphate <=> D-Fructose 6-phosphate (R11623, EC 5.1.3.40). Catalysed by D-tagatose 6-phosphate 4-epimerase: HB780_13035.
D-Galactose => D-Galactono-1,4-lactone. D-Galactose + NAD+ <=> D-Galactono-1,4-lactone + NADH + H+ (R01094, EC 1.1.1.48). Catalysed by D-galactose 1-dehydrogenase: HB780_31960; galactose dehydrogenase: HB780_29835.
D-Galactose => D-Galactono-1,4-lactone. D-Galactose + NADP+ <=> D-Galactono-1,4-lactone + NADPH + H+ (R01097, EC 1.1.1.120, 1.1.1.48). Catalysed by D-galactose 1-dehydrogenase: HB780_31960; galactose dehydrogenase: HB780_29835.
Lactose => alpha-D-Glucose + D-Galactose. Lactose + H2O <=> alpha-D-Glucose + D-Galactose (R01678, EC 3.2.1.23). Catalysed by beta-galactosidase: HB780_05180.
alpha-D-Glucose <=> alpha-D-Glucose 6-phosphate. ATP + alpha-D-Glucose <=> ADP + alpha-D-Glucose 6-phosphate (R01786, EC 2.7.1.2). Catalysed by glucokinase: HB780_26860; glucokinase: HB780_04810.
Galactan => D-Galactose. Galactan + H2O <=> D-Galactose + Galactan (R01105, EC 3.2.1.23). Catalysed by beta-galactosidase: HB780_05180; beta-galactosidase: HB780_07500, HB780_10815.
alpha-D-Galactosyl-(1->3)-1D-myo-inositol <=> D-Galactose + myo-Inositol. alpha-D-Galactosyl-(1->3)-1D-myo-inositol + H2O <=> myo-Inositol + D-Galactose (R01194, EC 3.2.1.22). Catalysed by alpha-galactosidase: HB780_05190, HB780_05215; alpha-galactosidase: HB780_10825.
Raffinose => Sucrose. Raffinose + H2O <=> D-Galactose + Sucrose (R01103, EC 3.2.1.22). Catalysed by alpha-galactosidase: HB780_05190, HB780_05215; alpha-galactosidase: HB780_10825.
Sucrose => D-Glucose + D-Fructose. Sucrose + H2O <=> D-Fructose + D-Glucose (R00801, EC 3.2.1.20). Catalysed by alpha-glucosidase: HB780_19430, HB780_29195.
Melibiose => D-Galactose + D-Glucose. Melibiose + H2O <=> D-Galactose + D-Glucose (R01101, EC 3.2.1.22). Catalysed by alpha-galactosidase: HB780_05190, HB780_05215; alpha-galactosidase: HB780_10825.
Stachyose => D-Galactose + Raffinose. Stachyose + H2O <=> Raffinose + D-Galactose (R03634, EC 3.2.1.22). Catalysed by alpha-galactosidase: HB780_05190, HB780_05215; alpha-galactosidase: HB780_10825.
D-Gal alpha 1->6D-Gal alpha 1->6D-Glucose => Melibiose + D-Galactose. D-Gal alpha 1->6D-Gal alpha 1->6D-Glucose + H2O <=> D-Galactose + Melibiose (R05549, EC 3.2.1.22). Catalysed by alpha-galactosidase: HB780_05190, HB780_05215; alpha-galactosidase: HB780_10825.
D-Glucose 1-phosphate <=> UDP-glucose. UTP + D-Glucose 1-phosphate <=> Diphosphate + UDP-glucose (R00289, EC 2.7.7.9). Catalysed by UTP--glucose-1-phosphate uridylyltransferase: HB780_05060, galU (HB780_21660).
D-Glucose 1-phosphate <=> alpha-D-Glucose 6-phosphate (R00959, EC 5.4.2.2). Catalysed by phosphoglucomutase: HB780_21905.
3-beta-D-Galactosyl-sn-glycerol <=> Glycerol + D-Galactose. 3-beta-D-Galactosyl-sn-glycerol + H2O <=> D-Galactose + Glycerol (R01104, EC 3.2.1.22). Catalysed by alpha-galactosidase: HB780_05190, HB780_05215; alpha-galactosidase: HB780_10825.
Epimelibiose <=> D-Mannose + D-Galactose. Epimelibiose + H2O <=> D-Mannose + D-Galactose (R01329, EC 3.2.1.22). Catalysed by alpha-galactosidase: HB780_05190, HB780_05215; alpha-galactosidase: HB780_10825.
Melibiitol <=> D-Sorbitol + D-Galactose. Melibiitol + H2O <=> D-Sorbitol + D-Galactose (R02926, EC 3.2.1.22). Catalysed by alpha-galactosidase: HB780_05190, HB780_05215; alpha-galactosidase: HB780_10825.

Modules complete in this genome
Galactonate degradation, De Ley-Doudoroff pathway, galactonate => glycerate-3P (M00552)
UDP-Galf biosynthesis, UDP-Glc => UDP-Galf (M01004)
